Organism: Ruegeria marina. Proteins placed by automatic annotation (unreviewed entries).

Sub-pathway: D-ribose 5-phosphate from D-ribulose 5-phosphate (non-oxidative stage)
Step 1 of 1: ribose-5-phosphate isomerase (EC 5.3.1.6). Genes: rpiA (SAMN04488239_10230, A0A1G6KRY5)
  aldehydo-D-ribose 5-phosphate = D-ribulose 5-phosphate [RHEA:14657]

Sub-pathway: D-glyceraldehyde 3-phosphate and beta-D-fructose 6-phosphate from D-ribose 5-phosphate and D-xylulose 5-phosphate (non-oxidative stage)
Step 2 of 3: transaldolase (EC 2.2.1.2). Genes: tal (SAMN04488239_106104, A0A1G6TI27)
  D-sedoheptulose 7-phosphate + D-glyceraldehyde 3-phosphate = D-erythrose 4-phosphate + beta-D-fructose 6-phosphate [RHEA:17053]

Sub-pathway: D-ribulose 5-phosphate from D-glucose 6-phosphate (oxidative stage)
Step 1 of 3: glucose-6-phosphate dehydrogenase (NADP(+)) (EC 1.1.1.49); glucose-6-phosphate dehydrogenase [NAD(P)(+)] (EC 1.1.1.363). Genes: zwf (SAMN04488239_101197, A0A1G6ISZ3), zwf (SAMN04488239_106179, A0A1G6TT39)
  D-glucose 6-phosphate + NADP(+) = 6-phospho-D-glucono-1,5-lactone + NADPH + H(+) [RHEA:15841]
Step 2 of 3: 6-phosphogluconolactonase (EC 3.1.1.31). Genes: pgl (SAMN04488239_101196, A0A1G6ISU5)
  6-phospho-D-glucono-1,5-lactone + H2O = 6-phospho-D-gluconate + H(+) [RHEA:12556]
Step 3 of 3: phosphogluconate dehydrogenase (NADP(+)-dependent, decarboxylating) (EC 1.1.1.44). Genes: SAMN04488239_10588 (A0A1G6RVT3)
  6-phospho-D-gluconate + NADP(+) = D-ribulose 5-phosphate + CO2 + NADPH [RHEA:10116]

Pathway: pentose phosphate pathway (carbohydrate degradation) in Ruegeria marina.
